# ABC transporters - Tyto alba (Barn owl)
KEGG pathway tala02010
Organism: Tyto alba (Barn owl) (Eukaryotes > Animals > Birds > Strigiformes)
Derived from the reference map by orthology, which does not show that the pathway is active here.
Class: Environmental Information Processing > Membrane transport

[Genes]
- DEFB1 (104364163): beta-defensin 1 [K23125]
- ABCA1 (104363706): phospholipid-transporting ATPase ABCA1 isoform X1 [K05641]
- ABCA7 (116961656): phospholipid-transporting ATPase ABCA7 isoform X1 [K05641]
- ABCA2 (104363410): ATP-binding cassette sub-family A member 2 isoform X1 [K05642]
- ABCA3 (104364858): phospholipid-transporting ATPase ABCA3 isoform X1 [K05643]
- ABCA4 (104358086): retinal-specific phospholipid-transporting ATPase ABCA4 [K05644]
- ABCA12 (104365492): glucosylceramide transporter ABCA12 isoform X1 [K05646]
- ABCA13 (104357619): ATP-binding cassette sub-family A member 13 [K05647]
- ABCA5 (104364785): cholesterol transporter ABCA5 [K05648]
- 104359122: ATP-binding cassette sub-family A member 9 [K05651]
- 104359123: ATP-binding cassette sub-family A member 10 isoform X1 [K05651]
- TAP1 (116963340): antigen peptide transporter 1 isoform X1 [K05653; EC 7.4.2.14]
- TAP2 (116963352): antigen peptide transporter 2 [K05654; EC 7.4.2.14]
- ABCB8 (122154334): mitochondrial potassium channel ATP-binding subunit isoform X1 [K05655]
- ABCB9 (104366614): ABC-type oligopeptide transporter ABCB9 [K05656]
- 104365161: ATP-binding cassette sub-family B member 10, mitochondrial [K05657]
- ABCB1 (104363986): ATP-dependent translocase ABCB1 [K05658; EC 7.6.2.2]
- 104368207: ATP-dependent translocase ABCB1-like [K05659; EC 7.6.2.2]
- ABCB5 (104359756): ATP-binding cassette sub-family B member 5 [K05660]
- ABCB6 (116959792): ATP-binding cassette sub-family B member 6 [K05661]
- ABCB7 (104362011): iron-sulfur clusters transporter ABCB7, mitochondrial [K05662]
- ABCB11 (104358235): bile salt export pump [K05664]
- 104357627: multidrug resistance-associated protein 1 isoform X2 [K05665; EC 7.6.2.3]
- ABCC2 (104365218): ATP-binding cassette sub-family C member 2 [K05666]
- ABCC3 (104366609): ATP-binding cassette sub-family C member 3 isoform X1 [K05667]
- ABCC4 (104357589): ATP-binding cassette sub-family C member 4 isoform X1 [K05673]
- ABCC5 (104369023): LOW QUALITY PROTEIN: multidrug resistance-associated protein 5 [K05668]
- 104357626: ATP-binding cassette sub-family C member 6 [K05669]
- ABCC10 (104366833): ATP-binding cassette sub-family C member 10 isoform X1 [K05674]
- CFTR (104355842): cystic fibrosis transmembrane conductance regulator [K05031; EC 5.6.1.6]
- ABCC8 (104363920): ATP-binding cassette sub-family C member 8 [K05032]
- ABCC9 (104368444): ATP-binding cassette sub-family C member 9 isoform X1 [K05033]
- ABCD2 (104355544): ATP-binding cassette sub-family D member 2 [K05676; EC 7.6.2.4]
- ABCD3 (104367433): ATP-binding cassette sub-family D member 3 [K05677; EC 7.6.2.4]
- ABCD4 (104367559): lysosomal cobalamin transporter ABCD4 isoform X3 [K05678; EC 7.6.2.8]
- ABCG1 (104365154): ATP-binding cassette sub-family G member 1 isoform X2 [K05679]
- ABCG4 (104365470): ATP-binding cassette sub-family G member 4 [K05680]
- ABCG2 (104360327): broad substrate specificity ATP-binding cassette transporter ABCG2 isoform X1 [K05681]
- 104362009: broad substrate specificity ATP-binding cassette transporter ABCG2-like [K05681]
- ABCG5 (104362863): ATP-binding cassette sub-family G member 5 [K05683]
- ABCG8 (104362864): ATP-binding cassette sub-family G member 8 [K05684]
